Pathway: Acarbose and validamycin biosynthesis - Bifidobacterium scardovii
KEGG pathway bsca00525
Organism: Bifidobacterium scardovii (Prokaryotes > Bacteria > Actinomycetota > Bifidobacterium)
Derived from the reference map by orthology, which does not show that the pathway is active here.
Class: Metabolism > Biosynthesis of other secondary metabolites

[Reactions]
  D-Glucose 1-phosphate => dTDP-glucose. dTTP + D-Glucose 1-phosphate <=> Diphosphate + dTDP-glucose (R02328, EC 2.7.7.24). Catalysed by glucose-1-phosphate thymidylyltransferase: BBSC_2391.
  dTDP-glucose => dTDP-4-oxo-6-deoxy-D-glucose. dTDP-glucose <=> dTDP-4-oxo-6-deoxy-D-glucose + H2O (R06513, EC 4.2.1.46). Catalysed by dTDP-glucose 4,6-dehydratase: BBSC_2389, BBSC_2104.
